Lipoate biosynthesis in Terrisporobacter hibernicus MCA3

Genome GCF_020809405.1 (Clostridia); 2 of 3 orthologous groups present.

- LipA, Lipoate synthase (COG0320; EC 2.8.1.8): JW646_RS02880 (WP_074918322.1, 292 aa)
  [[Fe-S] cluster scaffold protein carrying a second [4Fe-4S](2+) cluster] + N(6)-octanoyl-L-lysyl-[protein] + 2 oxidized [2Fe-2S]-[ferredoxin] + 2 S-adenosyl-L-methionine + 4 H(+) = [[Fe-S] cluster scaffold protein] + N(6)-[(R)-dihydrolipoyl]-L-lysyl-[protein] + 4 Fe(3+) + 2 hydrogen sulfide + 2 5'-deoxyadenosine + 2 L-methionine + 2 reduced [2Fe-2S]-[ferredoxin]
- LplA, Lipoate-protein ligase A (COG0095; EC 6.3.1.20): JW646_RS00935 (WP_228416247.1, 328 aa), JW646_RS02875 (WP_228416536.1, 327 aa)
  L-lysyl-[lipoyl-carrier protein] + (R)-lipoate + ATP = N(6)-[(R)-lipoyl]-L-lysyl-[lipoyl-carrier protein] + AMP + diphosphate + H(+)
Not found in this genome: LipB (COG0321)
